Pathway: Monobactam biosynthesis - Serratia rubidaea
KEGG pathway srz00261
Organism: Serratia rubidaea (Prokaryotes > Bacteria > Enterobacteria > Serratia)
Derived from the reference map by orthology, which does not show that the pathway is active here.
Class: Metabolism > Biosynthesis of other secondary metabolites

[Reactions]
* L-4-Hydroxyphenylglycine + L-Arginine + L-Serine => Nocardicin G. 5 ATP + 3 L-4-Hydroxyphenylglycine + L-Arginine + L-Serine + H2O <=> 5 AMP + 5 Diphosphate + Nocardicin G + L-4-Hydroxyphenylglycyl-L-arginine (R10880). Catalysed by MbtH protein: AXX16_1857, AXX16_3118.
* L-Aspartate => 4-Phospho-L-aspartate. ATP + L-Aspartate <=> ADP + 4-Phospho-L-aspartate (R00480, EC 2.7.2.4). Catalysed by aspartate kinase: AXX16_0927; bifunctional aspartokinase / homoserine dehydrogenase 1: AXX16_4480; bifunctional aspartokinase / homoserine dehydrogenase 2: AXX16_0680.
* Sulfate => Adenylyl sulfate. ATP + Sulfate <=> Diphosphate + Adenylyl sulfate (R00529, EC 2.7.7.4). Catalysed by sulfate adenylyltransferase subunit 1: AXX16_4324; sulfate adenylyltransferase subunit 2: AXX16_4325.
* Pyruvate + L-Aspartate 4-semialdehyde => (2S,4S)-4-Hydroxy-2,3,4,5-tetrahydrodipicolinate. L-Aspartate 4-semialdehyde + Pyruvate <=> (2S,4S)-4-Hydroxy-2,3,4,5-tetrahydrodipicolinate + H2O (R10147, EC 4.3.3.7). Catalysed by 4-hydroxy-tetrahydrodipicolinate synthase: AXX16_1784, AXX16_3054, AXX16_3817.
* (2S,4S)-4-Hydroxy-2,3,4,5-tetrahydrodipicolinate => 2,3,4,5-Tetrahydrodipicolinate. 2,3,4,5-Tetrahydrodipicolinate + NAD+ + H2O <=> (2S,4S)-4-Hydroxy-2,3,4,5-tetrahydrodipicolinate + NADH + H+ (R04198, EC 1.17.1.8). Catalysed by 4-hydroxy-tetrahydrodipicolinate reductase: AXX16_4457.
* (2S,4S)-4-Hydroxy-2,3,4,5-tetrahydrodipicolinate => 2,3,4,5-Tetrahydrodipicolinate. 2,3,4,5-Tetrahydrodipicolinate + NADP+ + H2O <=> (2S,4S)-4-Hydroxy-2,3,4,5-tetrahydrodipicolinate + NADPH + H+ (R04199, EC 1.17.1.8). Catalysed by 4-hydroxy-tetrahydrodipicolinate reductase: AXX16_4457.
* Tabtoxinine-beta-lactam => N1-Acetyl-tabtoxinine-beta-lactam. Acetyl-CoA + Tabtoxinine-beta-lactam <=> CoA + N1-Acetyl-tabtoxinine-beta-lactam (R10893, EC 2.3.1.-). Catalysed by acetyltransferase: AXX16_0275.

[Other genes on the map]
* AXX16_0769: Aspartate-semialdehyde dehydrogenase [K00133; EC 1.2.1.11]
